GMP biosynthesis via salvage pathway in Secundilactobacillus oryzae JCM 18671

Class: Purine metabolism. Proteins placed by automatic annotation (unreviewed entries).

Sub-pathway: GMP from guanine
Step 1 of 1: hypoxanthine phosphoribosyltransferase (EC 2.4.2.8). Genes: LOSG293_050050 (A0A081BH17)
  GMP + diphosphate = guanine + 5-phospho-alpha-D-ribose 1-diphosphate [RHEA:25424]
  IMP + diphosphate = hypoxanthine + 5-phospho-alpha-D-ribose 1-diphosphate [RHEA:17973]
